L-proline degradation into L-glutamate in Paraburkholderia pallida

Class: Amino-acid degradation. Proteins placed by automatic annotation (unreviewed entries).

Sub-pathway: L-glutamate from L-proline
Step 2 of 2: L-glutamate gamma-semialdehyde dehydrogenase (EC 1.2.1.88); proline dehydrogenase (EC 1.5.5.2). Genes: putA (E1956_03205, A0A4P7CKH9)
  L-glutamate 5-semialdehyde + NAD(+) + H2O = L-glutamate + NADH + 2 H(+) [RHEA:30235]
  L-proline + a quinone = (S)-1-pyrroline-5-carboxylate + a quinol + H(+) [RHEA:23784]
